Thiamine diphosphate biosynthesis in Parasphingorhabdus halotolerans

Class: Cofactor biosynthesis. Proteins placed by automatic annotation (unreviewed entries).

Sub-pathway: thiamine phosphate from 4-amino-2-methyl-5-diphosphomethylpyrimidine and 4-methyl-5-(2-phosphoethyl)-thiazole
Step 1 of 1: thiamine phosphate synthase (EC 2.5.1.3). Genes: thiE (HF685_01090, A0A6H2DHC2)
  2-(2-carboxy-4-methylthiazol-5-yl)ethyl phosphate + 4-amino-2-methyl-5-(diphosphooxymethyl)pyrimidine + 2 H(+) = thiamine phosphate + CO2 + diphosphate [RHEA:47848]
  4-methyl-5-(2-phosphooxyethyl)-thiazole + 4-amino-2-methyl-5-(diphosphooxymethyl)pyrimidine + H(+) = thiamine phosphate + diphosphate [RHEA:22328]
  2-[(2R,5Z)-2-carboxy-4-methylthiazol-5(2H)-ylidene]ethyl phosphate + 4-amino-2-methyl-5-(diphosphooxymethyl)pyrimidine + 2 H(+) = thiamine phosphate + CO2 + diphosphate [RHEA:47844]

Sub-pathway: thiamine diphosphate from thiamine phosphate
Step 1 of 1: thiamine-phosphate kinase (EC 2.7.4.16). Genes: thiL (HF685_01620, A0A6H2DK88)
  thiamine phosphate + ATP = thiamine diphosphate + ADP [RHEA:15913]

Not placed at a step:
Member: phosphomethylpyrimidine synthase (EC 4.1.99.17). Genes: thiC (HF685_04870, A0A6H2DL66)
  5-amino-1-(5-phospho-beta-D-ribosyl)imidazole + S-adenosyl-L-methionine = 4-amino-2-methyl-5-(phosphooxymethyl)pyrimidine + CO + 5'-deoxyadenosine + formate + L-methionine + 3 H(+) [RHEA:24840]
Member: thiazole synthase (EC 2.8.1.10). Genes: thiS (HF685_12715, A0A6H2DPY6)
  [ThiS sulfur-carrier protein]-C-terminal-Gly-aminoethanethioate + 2-iminoacetate + 1-deoxy-D-xylulose 5-phosphate = [ThiS sulfur-carrier protein]-C-terminal Gly-Gly + 2-[(2R,5Z)-2-carboxy-4-methylthiazol-5(2H)-ylidene]ethyl phosphate + 2 H2O + H(+) [RHEA:26297]
Other members. Genes: thiD (HF685_04120, A0A6H2DJK6)
